A KEGG organism pathway
Organism: Streptomyces koyangensis (Prokaryotes > Bacteria > Actinomycetota > Streptomyces)
Projected from a reference pathway through KEGG orthologs, so not all of it need apply to this organism.

Reactions:
2-Oxo-2,3-dihydrofuran-5-acetate => 3-Oxoadipate. 2-Oxo-2,3-dihydrofuran-5-acetate + H2O <=> 3-Oxoadipate (R02991, EC 3.1.1.24). Catalysed by 3-oxoadipate enol-lactonase: D0C37_00655; 3-oxoadipate enol-lactonase / 4-carboxymuconolactone decarboxylase: D0C37_04070.
Cyclohexane-1-carboxylate => trans-4-Hydroxycyclohexanecarboxylate. Cyclohexane-1-carboxylate + 2 Reduced ferredoxin + Oxygen + 2 H+ <=> trans-4-Hydroxycyclohexanecarboxylate + 2 Oxidized ferredoxin + H2O (R13327, EC 1.14.15.40). Catalysed by 3-phenylpropionate/trans-cinnamate dioxygenase ferredoxin reductase component: D0C37_24170, D0C37_25745.
2-Hydroxy-2,4-pentadienoate => 4-Hydroxy-2-oxopentanoate. 2-Hydroxy-2,4-pentadienoate + H2O <=> 4-Hydroxy-2-oxopentanoate (R02601, EC 4.2.1.80). Catalysed by 2-keto-4-pentenoate hydratase: D0C37_31225.
4-Hydroxy-2-oxopentanoate => Acetaldehyde + Pyruvate. Acetaldehyde + Pyruvate <=> 4-Hydroxy-2-oxopentanoate (R00750, EC 4.1.3.39). Catalysed by 4-hydroxy 2-oxovalerate aldolase: dmpG (D0C37_31235).
Acetaldehyde <=> Acetyl-CoA. Acetaldehyde + CoA + NAD+ <=> Acetyl-CoA + NADH + H+ (R00228, EC 1.2.1.10). Catalysed by acetaldehyde dehydrogenase: D0C37_31230.
3-Oxoadipyl-CoA => Succinyl-CoA + Acetyl-CoA. Succinyl-CoA + Acetyl-CoA <=> CoA + 3-Oxoadipyl-CoA (R00829, EC 2.3.1.16). Catalysed by acetyl-CoA acyltransferase: D0C37_05190.
2-Carboxy-2,5-dihydro-5-oxofuran-2-acetate <=> 2-Oxo-2,3-dihydrofuran-5-acetate. 2-Carboxy-2,5-dihydro-5-oxofuran-2-acetate <=> 2-Oxo-2,3-dihydrofuran-5-acetate + CO2 (R03470, EC 4.1.1.44). Catalysed by 3-oxoadipate enol-lactonase / 4-carboxymuconolactone decarboxylase: D0C37_04070.
Parapyruvate => Pyruvate. Parapyruvate <=> 2 Pyruvate (R00008, EC 4.1.3.17). Catalysed by 4-hydroxy-4-methyl-2-oxoglutarate aldolase: ligK (D0C37_14360), D0C37_18100.
3-Hydroxypimeloyl-CoA => 3-Oxopimeloyl-CoA. 3-Hydroxypimeloyl-CoA + NAD+ <=> 3-Oxopimeloyl-CoA + NADH + H+ (R05305, EC 1.1.1.35). Catalysed by 3-hydroxyacyl-CoA dehydrogenase / enoyl-CoA hydratase / 3-hydroxybutyryl-CoA epimerase: D0C37_03040.
3-Oxopimeloyl-CoA => Glutaryl-CoA. 3-Oxopimeloyl-CoA + CoA <=> Glutaryl-CoA + Acetyl-CoA (R05586, EC 2.3.1.16). Catalysed by acetyl-CoA acyltransferase: D0C37_05190.
Glutaryl-CoA => Crotonoyl-CoA. Glutaryl-CoA + Electron-transferring flavoprotein <=> Crotonoyl-CoA + Reduced electron-transferring flavoprotein + CO2 (R02488, EC 1.3.8.6). Catalysed by glutaryl-CoA dehydrogenase: D0C37_24665.
Crotonoyl-CoA => (S)-3-Hydroxybutanoyl-CoA. (S)-3-Hydroxybutanoyl-CoA <=> Crotonoyl-CoA + H2O (R03026, EC 4.2.1.17). Catalysed by enoyl-CoA hydratase: D0C37_08455; 3-hydroxyacyl-CoA dehydrogenase / enoyl-CoA hydratase / 3-hydroxybutyryl-CoA epimerase: D0C37_03040.
(S)-3-Hydroxybutanoyl-CoA => Acetoacetyl-CoA. (S)-3-Hydroxybutanoyl-CoA + NADP+ <=> Acetoacetyl-CoA + NADPH + H+ (R01976, EC 1.1.1.157). Catalysed by 3-hydroxybutyryl-CoA dehydrogenase: D0C37_02500, D0C37_03810, D0C37_08905, D0C37_12635, D0C37_28265.
Acetoacetyl-CoA => Acetyl-CoA. 2 Acetyl-CoA <=> CoA + Acetoacetyl-CoA (R00238, EC 2.3.1.16, 2.3.1.9). Catalysed by acetyl-CoA C-acetyltransferase: D0C37_02480, D0C37_03045, D0C37_08835, D0C37_11705, D0C37_19565; acetyl-CoA acyltransferase: D0C37_05190.
2-Pyrone-4,6-dicarboxylate => (1E)-4-Oxobut-1-ene-1,2,4-tricarboxylate. 2-Pyrone-4,6-dicarboxylate + H2O <=> (1E)-4-Oxobut-1-ene-1,2,4-tricarboxylate (R04277, EC 3.1.1.57). Catalysed by 2-pyrone-4,6-dicarboxylate lactonase: D0C37_14365.
(1E)-4-Oxobut-1-ene-1,2,4-tricarboxylate => 4-Carboxy-4-hydroxy-2-oxoadipate. 4-Carboxy-4-hydroxy-2-oxoadipate <=> (1E)-4-Oxobut-1-ene-1,2,4-tricarboxylate + H2O (R04478, EC 4.2.1.83). Catalysed by 4-oxalmesaconate hydratase: D0C37_14355.
4-Carboxy-4-hydroxy-2-oxoadipate <=> Oxaloacetate + Pyruvate (R00350, EC 4.1.3.17). Catalysed by 4-hydroxy-4-methyl-2-oxoglutarate aldolase: ligK, D0C37_18100.
(1E)-4-Oxobut-1-ene-1,2,4-tricarboxylate <=> (1E,3E)-4-Hydroxybuta-1,3-diene-1,2,4-tricarboxylate (R07839, EC 5.3.2.8). Catalysed by 4-oxalomesaconate tautomerase: D0C37_14350.

Compounds on the reference map, across all species:
Pyruvate; Acetyl-CoA; Oxaloacetate; Acetaldehyde; Catechol; Succinyl-CoA; Phenol; 4-Hydroxybenzoate; Benzoate; 2,3-Dihydroxybenzoate; 3,4-Dihydroxybenzoate; Acetoacetyl-CoA; Benzoyl-CoA; Glutaryl-CoA; Hydroquinone; 3-Hydroxybenzoate; 2-Hydroxy-2,4-pentadienoate; 2,5-Dihydroxybenzoate; 2-Hydroxymuconate semialdehyde; 3-Oxoadipate; Crotonoyl-CoA; Pimeloyl-CoA; (S)-3-Hydroxybutanoyl-CoA; 3-Carboxy-cis,cis-muconate; 2-Carboxy-2,5-dihydro-5-oxofuran-2-acetate; Benzene; Resorcinol; 2-Maleylacetate; 3-Oxoadipyl-CoA; Glutaconyl-1-CoA; cis,cis-Muconate; 2-Hydroxymuconate; 4-Methoxybenzoate; Benzene-1,2,4-triol; 4-Hydroxybenzoyl-CoA; gamma-Oxalocrotonate; 2-Oxo-2,3-dihydrofuran-5-acetate; 4-Hydroxy-2-oxopentanoate; 2-Pyrone-4,6-dicarboxylate; 3-Hydroxy-cis,cis-muconate; 4-Oxocyclohexanecarboxylate; cis-1,2-Dihydrobenzene-1,2-diol; 4-Carboxy-4-hydroxy-2-oxoadipate; (1E,3E)-4-Hydroxybuta-1,3-diene-1,2,4-tricarboxylate; trans-4-Hydroxycyclohexanecarboxylate; (1E)-4-Oxobut-1-ene-1,2,4-tricarboxylate; 3-Carboxy-2-hydroxymuconate semialdehyde; 4-Carboxy-2-hydroxymuconate semialdehyde; 3-Carboxy-2,5-dihydro-5-oxofuran-2-acetate; 2-Hydroxy-2-hydropyrone-4,6-dicarboxylate; Parapyruvate; 4-Methylene-2-oxoglutarate; (1R,6S)-1,6-Dihydroxycyclohexa-2,4-diene-1-carboxylate; Cyclohexa-1,5-diene-1-carbonyl-CoA; 2-Aminobenzenesulfonate; 3-Sulfocatechol; 3-Hydroxypimeloyl-CoA; 3-Oxopimeloyl-CoA; 6-Carboxyhex-2-enoyl-CoA; 6-Hydroxycyclohex-1-ene-1-carbonyl-CoA; Cyclohexa-2,5-diene-1-carbonyl-CoA; Cyclohexa-1,4-diene-1-carbonyl-CoA; Cyclohex-1-ene-1-carbonyl-CoA; 2-Hydroxycyclohexane-1-carbonyl-CoA; 2-Oxocyclohexane-1-carbonyl-CoA; 6-Oxocyclohex-1-ene-1-carbonyl-CoA; Cyclohexane-1-carboxylate; Cyclohexane-1-carbonyl-CoA; 5-Carboxy-2-pentenoyl-CoA; (S)-5-Oxo-2,5-dihydrofuran-2-acetate; 3,4-Didehydroadipyl-CoA; 3,4-Didehydroadipyl-CoA semialdehyde; 2,3-Epoxy-2,3-dihydrobenzoyl-CoA; 2,6-Dihydroxybenzoate; cis-4-Hydroxycyclohexane-1-carboxylate; 4-Oxocyclohex-2-ene-1-carboxylate; 4-Oxocyclohex-2,5-dienecarboxylate

Name of this pathway: Benzoate degradation - Streptomyces koyangensis
KEGG pathway sky00362
Class: Metabolism > Xenobiotics biodegradation and metabolism

Related pathways:
Glycolysis / Gluconeogenesis; Citrate cycle (TCA cycle); Tyrosine metabolism; Phenylalanine metabolism; Chlorocyclohexane and chlorobenzene degradation; Aminobenzoate degradation; Folate biosynthesis
